Organism: Gossypium hirsutum
Source: MapMan bin assignment (PLAZA 5.0)

Genes assigned to this bin (4):
Gohir.A04G030400, Gohir.D11G297800, Gohir.A11G284900, Gohir.D05G355700

MapMan bin: Cellular respiration > oxidative phosphorylation > cytochrome c oxidase complex > accessory assembly components > component COX17
Identifier: 2.4.5.2.5
Parent bin: Cellular respiration > oxidative phosphorylation > cytochrome c oxidase complex > accessory assembly components
